ecModel_batch_curated (Yeast-Species-GEMs, ec_Zygosaccharomyces_rouxii_GEM): Propanoate metabolism
Organism: Zygosaccharomyces rouxii
35 reactions and 26 genes.

- 2-oxoglutarate + gamma-aminobutyrate → L-glutamate + succinic semialdehyde in the cytoplasm. 4-aminobutyrate transaminase (EC 2.6.1.19), encoded by C5DNW2_ZYGRC.
- H+ + methylglyoxal + NADPH → (S)-lactaldehyde + NADP(+) in the cytoplasm. L-lactaldehyde:NADP+ 1-oxidoreductase (EC 1.1.1.-, 1.1.1.21, 1.1.1.265, 1.1.1.283), encoded by ZYRO0F18656g [C5DZ69_ZYGRC] or ZYRO0A13574g [C5DP24_ZYGRC] or ZYRO0F05214g [C5DXH9_ZYGRC] or ZYRO0B00330g [C5DQH9_ZYGRC] or ZYRO0E10362g [C5E504_ZYGRC] or ZYRO0G15400g [C5E0T3_ZYGRC] or C5DNY9_ZYGRC or ZYRO0E10362g [C5E504_ZYGRC] or ZYRO0E10362g [C5E504_ZYGRC] or C5DPV2_ZYGRC.
- acetate + ATP + CoA → pmet_r_0112 in the cytoplasm. acetyl-CoA synthetase (arm), encoded by C5DSJ7_ZYGRC or C5DYN3_ZYGRC.
- pmet_r_0112 + 4.1708e-06 prot_C5DSJ7 → acetyl-CoA + AMP + diphosphate in the cytoplasm. acetyl-CoA synthetase (No1), encoded by C5DSJ7_ZYGRC.
- 2 acetyl-CoA → acetoacetyl-CoA + CoA in the cytoplasm. acetyl-CoA C-acetyltransferase (EC 2.3.1.9), encoded by C5DPE5_ZYGRC.
- acetoacetyl-CoA + CoA → 2 acetyl-CoA in the cytoplasm. acetyl-CoA C-acetyltransferase (reversible) (EC 2.3.1.9), encoded by C5DPE5_ZYGRC.
- acetyl-CoA + ATP + bicarbonate → ADP + H+ + malonyl-CoA + phosphate in the cytoplasm. acetyl-CoA carboxylase, reaction (EC 6.3.4.14), encoded by C5DXL1_ZYGRC and C5DVR9_ZYGRC.
- pmet_r_0112 + 4.1708e-06 prot_C5DYN3 → acetyl-CoA + AMP + diphosphate in the cytoplasm. acetyl-CoA synthetase (No2), encoded by C5DYN3_ZYGRC.
- acetate + ATP + CoA → pmet_r_0113 in the mitochondrion. acetyl-CoA synthetase (arm), encoded by C5DSJ7_ZYGRC or C5DYN3_ZYGRC.
- 4.1708e-06 prot_C5DSJ7 [cytoplasm] + pmet_r_0113 [mitochondrion] → acetyl-CoA [mitochondrion] + AMP [mitochondrion] + diphosphate [mitochondrion]. acetyl-CoA synthetase (No1), encoded by C5DSJ7_ZYGRC.
- 2 acetyl-CoA → acetoacetyl-CoA + CoA in the mitochondrion. acetyl-CoA C-acetyltransferase (EC 2.3.1.9), encoded by C5DPE5_ZYGRC.
- acetoacetyl-CoA + CoA → 2 acetyl-CoA in the mitochondrion. acetyl-CoA C-acetyltransferase (reversible) (EC 2.3.1.9), encoded by C5DPE5_ZYGRC.
- acetyl-CoA + ATP + bicarbonate → ADP + H+ + malonyl-CoA + phosphate in the mitochondrion. acetyl-Coa carboxylase (EC 6.3.4.14, 6.4.1.2), encoded by C5DVR9_ZYGRC.
- 4.1708e-06 prot_C5DYN3 [cytoplasm] + pmet_r_0113 [mitochondrion] → acetyl-CoA [mitochondrion] + AMP [mitochondrion] + diphosphate [mitochondrion]. acetyl-CoA synthetase (No2), encoded by C5DYN3_ZYGRC.
- acetate + ATP + CoA → pmet_r_0114 in the nucleus. acetyl-CoA synthetase nuclear (arm), encoded by C5DSJ7_ZYGRC or C5DYN3_ZYGRC.
- 4.1708e-06 prot_C5DSJ7 [cytoplasm] + pmet_r_0114 [nucleus] → acetyl-CoA [nucleus] + AMP [nucleus] + diphosphate [nucleus]. acetyl-CoA synthetase nuclear (No1), encoded by C5DSJ7_ZYGRC.
- 4.1708e-06 prot_C5DYN3 [cytoplasm] + pmet_r_0114 [nucleus] → acetyl-CoA [nucleus] + AMP [nucleus] + diphosphate [nucleus]. acetyl-CoA synthetase nuclear (No2), encoded by C5DYN3_ZYGRC.
- L-glycine [mitochondrion] + NAD [mitochondrion] + THF [mitochondrion] + 3.0899e-07 prot_C5DPI0 [cytoplasm] + 3.0899e-07 prot_C5DSK7 [cytoplasm] + 3.0899e-07 prot_C5DXA8 [cytoplasm] + 3.0899e-07 prot_C5E4R6 [cytoplasm] → 5,10-methylenetetrahydrofolate [mitochondrion] + ammonium [mitochondrion] + CO2 [mitochondrion] + NADH [mitochondrion]. glycine cleavage system (No1), encoded by C5DSK7_ZYGRC and C5DPI0_ZYGRC and C5DXA8_ZYGRC and C5E4R6_ZYGRC.
- CoA [mitochondrion] + NAD [mitochondrion] + pyruvate [mitochondrion] + 3.9739e-06 prot_C5DXA8 [cytoplasm] + 3.9739e-06 prot_C5DP81 [cytoplasm] + 3.9739e-06 prot_C5DQ72 [cytoplasm] + 3.9739e-06 prot_C5DSP9 [cytoplasm] → acetyl-CoA [mitochondrion] + CO2 [mitochondrion] + NADH [mitochondrion]. pyruvate dehydrogenase (No1), encoded by C5DQ72_ZYGRC and C5DSP9_ZYGRC and C5DXA8_ZYGRC and C5DP81_ZYGRC.
- 5,10-methenyl-THF [mitochondrion] + H2O [mitochondrion] + 3.0899e-07 prot_C5DPI0 [cytoplasm] + 3.0899e-07 prot_C5DSK7 [cytoplasm] + 3.0899e-07 prot_C5DXA8 [cytoplasm] + 3.0899e-07 prot_C5E4R6 [cytoplasm] → 5-formyltetrahydrofolic acid [mitochondrion] + H+ [mitochondrion]. tetrahydrofolate aminomethyltransferase (No1), encoded by C5DSK7_ZYGRC and C5DPI0_ZYGRC and C5DXA8_ZYGRC and C5E4R6_ZYGRC.
- 2-methylcitrate → (2S,3R)-3-hydroxybutane-1,2,3-tricarboxylic acid in the mitochondrion. aconitase (EC 4.2.1.79), encoded by C5DXE8_ZYGRC.
- (2S,3R)-3-hydroxybutane-1,2,3-tricarboxylic acid → 2-methylcitrate in the mitochondrion. aconitase (reversible) (EC 4.2.1.79), encoded by C5DXE8_ZYGRC.
- H+ [mitochondrion] + L-glycine [mitochondrion] + lipoamide [mitochondrion] + 4.2801e-07 prot_C5DPI0 [cytoplasm] + 4.2801e-07 prot_C5DSK7 [cytoplasm] + 4.2801e-07 prot_C5DXA8 [cytoplasm] + 4.2801e-07 prot_C5E4R6 [cytoplasm] → CO2 [mitochondrion] + S(8)-aminomethyldihydrolipoamide [mitochondrion]. glycine-cleavage complex (lipoamide) (No1), encoded by C5DSK7_ZYGRC and C5DPI0_ZYGRC and C5DXA8_ZYGRC and C5E4R6_ZYGRC.
- S(8)-aminomethyldihydrolipoamide [mitochondrion] + THF [mitochondrion] + 3.0899e-07 prot_C5DPI0 [cytoplasm] + 3.0899e-07 prot_C5DSK7 [cytoplasm] + 3.0899e-07 prot_C5DXA8 [cytoplasm] + 3.0899e-07 prot_C5E4R6 [cytoplasm] → 5,10-methylenetetrahydrofolate [mitochondrion] + ammonium [mitochondrion] + dihydrolipoamide [mitochondrion]. glycine-cleavage system (lipoamide) (No1), encoded by C5DSK7_ZYGRC and C5DPI0_ZYGRC and C5DXA8_ZYGRC and C5E4R6_ZYGRC.
- dihydrolipoamide + NAD → pmet_r_0505 in the mitochondrion. glycine-cleavage complex (lipoamide) (arm), encoded by (C5DSK7_ZYGRC and C5DPI0_ZYGRC and C5DXA8_ZYGRC and C5E4R6_ZYGRC) or (C5DY60_ZYGRC and C5DXA8_ZYGRC and C5DP90_ZYGRC).
- 3.0899e-07 prot_C5DPI0 [cytoplasm] + 3.0899e-07 prot_C5DSK7 [cytoplasm] + 3.0899e-07 prot_C5DXA8 [cytoplasm] + 3.0899e-07 prot_C5E4R6 [cytoplasm] + pmet_r_0505 [mitochondrion] → H+ [mitochondrion] + lipoamide [mitochondrion] + NADH [mitochondrion]. glycine-cleavage complex (lipoamide) (No1), encoded by C5DSK7_ZYGRC and C5DPI0_ZYGRC and C5DXA8_ZYGRC and C5E4R6_ZYGRC.
- 2-oxoglutarate [mitochondrion] + H+ [mitochondrion] + lipoamide [mitochondrion] + 4.2801e-07 prot_C5DXA8 [cytoplasm] + 4.2801e-07 prot_C5DP90 [cytoplasm] + 4.2801e-07 prot_C5DY60 [cytoplasm] → CO2 [mitochondrion] + S(8)-succinyldihydrolipoamide [mitochondrion]. oxoglutarate dehydrogenase (lipoamide) (No1), encoded by C5DY60_ZYGRC and C5DXA8_ZYGRC and C5DP90_ZYGRC.
- CoA [mitochondrion] + S(8)-succinyldihydrolipoamide [mitochondrion] + 3.0899e-07 prot_C5DXA8 [cytoplasm] + 3.0899e-07 prot_C5DP90 [cytoplasm] + 3.0899e-07 prot_C5DY60 [cytoplasm] → dihydrolipoamide [mitochondrion] + succinyl-CoA [mitochondrion]. oxoglutarate dehydrogenase (dihydrolipoamide S-succinyltransferase) (No1), encoded by C5DY60_ZYGRC and C5DXA8_ZYGRC and C5DP90_ZYGRC.
- ADP [mitochondrion] + phosphate [mitochondrion] + succinyl-CoA [mitochondrion] + 1.382e-06 prot_C5DW24 [cytoplasm] + 1.382e-06 prot_C5DYJ8 [cytoplasm] → ATP [mitochondrion] + CoA [mitochondrion] + succinate [mitochondrion]. succinate-CoA ligase (ADP-forming) (No1), encoded by C5DYJ8_ZYGRC and C5DW24_ZYGRC.
- 3.0899e-07 prot_C5DXA8 [cytoplasm] + pmet_r_0505 [mitochondrion] + 3.0899e-07 prot_C5DP90 [cytoplasm] + 3.0899e-07 prot_C5DY60 [cytoplasm] → H+ [mitochondrion] + lipoamide [mitochondrion] + NADH [mitochondrion]. glycine-cleavage complex (lipoamide) (No2), encoded by C5DY60_ZYGRC and C5DXA8_ZYGRC and C5DP90_ZYGRC.
- H+ [mitochondrion] + L-glycine [mitochondrion] + lipoylprotein [mitochondrion] + 3.0899e-07 prot_C5DPI0 [cytoplasm] + 3.0899e-07 prot_C5DSK7 [cytoplasm] + 3.0899e-07 prot_C5DXA8 [cytoplasm] + 3.0899e-07 prot_C5E4R6 [cytoplasm] → CO2 [mitochondrion] + S(8)-aminomethyldihydrolipoylprotein [mitochondrion]. glycine-cleavage complex (lipoylprotein) (No1), encoded by C5DSK7_ZYGRC and C5DPI0_ZYGRC and C5DXA8_ZYGRC and C5E4R6_ZYGRC.
- S(8)-aminomethyldihydrolipoylprotein [mitochondrion] + THF [mitochondrion] + 3.0899e-07 prot_C5DPI0 [cytoplasm] + 3.0899e-07 prot_C5DSK7 [cytoplasm] + 3.0899e-07 prot_C5DXA8 [cytoplasm] + 3.0899e-07 prot_C5E4R6 [cytoplasm] → 5,10-methylenetetrahydrofolate [mitochondrion] + ammonium [mitochondrion] + dihydrolipoylprotein [mitochondrion]. glycine-cleavage complex (lipoylprotein) (No1), encoded by C5DSK7_ZYGRC and C5DPI0_ZYGRC and C5DXA8_ZYGRC and C5E4R6_ZYGRC.
- dihydrolipoylprotein [mitochondrion] + NAD [mitochondrion] + 3.0899e-07 prot_C5DPI0 [cytoplasm] + 3.0899e-07 prot_C5DSK7 [cytoplasm] + 3.0899e-07 prot_C5DXA8 [cytoplasm] + 3.0899e-07 prot_C5E4R6 [cytoplasm] → H+ [mitochondrion] + lipoylprotein [mitochondrion] + NADH [mitochondrion]. glycine-cleavage complex (lipoylprotein) (No1), encoded by C5DSK7_ZYGRC and C5DPI0_ZYGRC and C5DXA8_ZYGRC and C5E4R6_ZYGRC.
- ATP [mitochondrion] + CoA [mitochondrion] + itaconate [mitochondrion] + 4.7241e-06 prot_C5DW24 [cytoplasm] + 4.7241e-06 prot_C5DYJ8 [cytoplasm] → ADP [mitochondrion] + itaconyl-CoA [mitochondrion] + phosphate [mitochondrion]. itaconate-CoA ligase (ADP-forming) (No1), encoded by C5DYJ8_ZYGRC and C5DW24_ZYGRC.
- ADP [mitochondrion] + itaconyl-CoA [mitochondrion] + phosphate [mitochondrion] + 1.2626e-05 prot_C5DW24 [cytoplasm] + 1.2626e-05 prot_C5DYJ8 [cytoplasm] → ATP [mitochondrion] + CoA [mitochondrion] + itaconate [mitochondrion]. itaconate-CoA ligase (ADP-forming) (reversible) (No1), encoded by C5DYJ8_ZYGRC and C5DW24_ZYGRC.

Genes: C5DNW2_ZYGRC, C5DPE5_ZYGRC, C5DVR9_ZYGRC, C5DXL1_ZYGRC, C5DXE8_ZYGRC, ZYRO0F18656g, ZYRO0A13574g, ZYRO0F05214g, ZYRO0B00330g, ZYRO0E10362g, ZYRO0G15400g, C5DNY9_ZYGRC, C5DPV2_ZYGRC, C5DSJ7_ZYGRC, C5DYN3_ZYGRC, C5DSK7_ZYGRC, C5DPI0_ZYGRC, C5DXA8_ZYGRC, C5E4R6_ZYGRC, C5DY60_ZYGRC, C5DP90_ZYGRC, C5DYJ8_ZYGRC, C5DW24_ZYGRC, C5DQ72_ZYGRC, C5DSP9_ZYGRC, C5DP81_ZYGRC